Protein modification > phosphorylation > AGC protein kinase superfamily
Oryza sativa Kitaake, MapMan bin assignment (PLAZA 5.0)

Identifier: 18.4.6
Parent bin: Protein modification > phosphorylation
Child terms with annotated genes: Protein modification > phosphorylation > AGC protein kinase superfamily > protein kinase (MAST) (2); Protein modification > phosphorylation > AGC protein kinase superfamily > protein kinase (PDK) (1); Protein modification > phosphorylation > AGC protein kinase superfamily > protein kinase (AGC-VI/PKA) (2); Protein modification > phosphorylation > AGC protein kinase superfamily > protein kinase (AGC-VII/NDR) (4); Protein modification > phosphorylation > AGC protein kinase superfamily > protein kinase (AGC-VIII) (22)

Protein modification > phosphorylation > AGC protein kinase superfamily > protein kinase (MAST) (2):
- OsKitaake12g215900
- OsKitaake03g312100

Protein modification > phosphorylation > AGC protein kinase superfamily > protein kinase (PDK) (1):
OsKitaake01g417200

Protein modification > phosphorylation > AGC protein kinase superfamily > protein kinase (AGC-VI/PKA) (2):
OsKitaake03g168200, OsKitaake07g275100

Protein modification > phosphorylation > AGC protein kinase superfamily > protein kinase (AGC-VII/NDR) (4):
OsKitaake01g063100, OsKitaake05g223200, OsKitaake10g131000, OsKitaake12g100100

Protein modification > phosphorylation > AGC protein kinase superfamily > protein kinase (AGC-VIII) (22):
OsKitaake03g114100, OsKitaake01g052900, OsKitaake12g127800, OsKitaake04g069800, OsKitaake09g145200, OsKitaake04g214400, OsKitaake08g204600, OsKitaake04g178300, OsKitaake02g316200, OsKitaake05g082900, OsKitaake08g195200, OsKitaake04g118800, OsKitaake10g192700, OsKitaake03g268400, OsKitaake02g126600, OsKitaake09g138800, OsKitaake12g211200, OsKitaake09g023400, OsKitaake02g270800, OsKitaake01g094200, OsKitaake12g001100, OsKitaake06g121500
